Achn193381 targets
Actinidia chinensis, PlantRegMap

Method: promoter scan with the factor's binding motif, no further support

Genes with the motif in their promoter (1698):
Achn133351, Achn004471, Achn236821, Achn141751, Achn280731, Achn226611, Achn130241, Achn330471, Achn253821, Achn083831, Achn088531, Achn372871, Achn085731, Achn283291, Achn340071, Achn207151, Achn267251, Achn078351, Achn057501, Achn177211, Achn018181, Achn305881, Achn081871, Achn374171, Achn161111,
Achn169211, Achn069991, Achn303031, Achn211301, Achn052771, Achn082481, Achn191601, Achn159321, Achn371401, Achn010011, Achn267021, Achn346911, Achn122091, Achn367981, Achn126441, Achn377141, Achn305331, Achn339501, Achn117191, Achn168191, Achn186231, Achn120081, Achn284041, Achn071281, Achn099111,
Achn070321, Achn282241, Achn239191, Achn115471, Achn341501, Achn267121, Achn072371, Achn310651, Achn164581, Achn085151, Achn184711, Achn043471, Achn257801, Achn028481, Achn044961, Achn277131, Achn330681, Achn006911, Achn208191, Achn217801, Achn108311, Achn281901, Achn254071, Achn174481, Achn297481,
Achn359851, Achn094271, Achn288911, Achn214031, Achn141921, Achn342271, Achn283831, Achn172881, Achn387671, Achn277831, Achn112891, Achn267411, Achn148721, Achn375411, Achn244751, Achn356231, Achn015161, Achn240911, Achn149121, Achn031271, Achn025811, Achn369101, Achn330891, Achn133861, Achn001351,
Achn177471, Achn291381, Achn306751, Achn272771, Achn260871, Achn369641, Achn332711, Achn289681, Achn149371, Achn049311, Achn140561, Achn135741, Achn303231, Achn041331, Achn359031, Achn117651, Achn228951, Achn076971, Achn358921, Achn135161, Achn201961, Achn089081, Achn386901, Achn195731, Achn121441,
Achn062241, Achn334871, Achn020571, Achn041411, Achn213351, Achn233291, Achn093111, Achn055821, Achn031411, Achn012641, Achn323941, Achn181851, Achn248731, Achn382471, Achn272831, Achn180341, Achn014871, Achn383341, Achn112771, Achn069501, Achn138521, Achn214951, Achn318241, Achn353671, Achn389791,
Achn073081, Achn269381, Achn246741, Achn216991, Achn198161, Achn134601, Achn027231, Achn336131, Achn182371, Achn251531, Achn273051, Achn227621, Achn071891, Achn113421, Achn243681, Achn297131, Achn205451, Achn140421, Achn018841, Achn361001, Achn295411, Achn041341, Achn364131, Achn015991, Achn387571,
Achn309511, Achn087901, Achn267641, Achn138791, Achn278431, Achn337071, Achn216301, Achn336841, Achn064721, Achn229301, Achn341551, Achn003681, Achn050071, Achn305061, Achn336951, Achn022441, Achn192361, Achn352811, Achn382491, Achn083361, Achn282571, Achn184541, Achn177691, Achn273011, Achn134641,
Achn215411, Achn277471, Achn212381, Achn283491, Achn372481, Achn334571, Achn105801, Achn008141, Achn287481, Achn376961, Achn267241, Achn274341, Achn086511, Achn073381, Achn342191, Achn268571, Achn250931, Achn243281, Achn383781, Achn347771, Achn085401, Achn223461, Achn319091, Achn218571, Achn036381,
Achn368761, Achn228181, Achn199981, Achn110401, Achn035191, Achn200901, Achn155501, Achn189561, Achn341151, Achn305291, Achn232941, Achn171201, Achn021361, Achn338351, Achn098561, Achn358671, Achn123111, Achn139401, Achn070561, Achn158811, Achn129971, Achn105461, Achn311961, Achn015821, Achn112111,
Achn304151, Achn169651, Achn049281, Achn361701, Achn031361, Achn275511, Achn186011, Achn249461, Achn120541, Achn244431, Achn000881, Achn060131, Achn186121, Achn251801, Achn363161, Achn248101, Achn005421, Achn183771, Achn292821, Achn140451, Achn223721, Achn258701, Achn244321, Achn188061, Achn139421,
Achn368981, Achn340831, Achn370801, Achn002191, Achn003701, Achn309101, Achn197071, Achn022371, Achn360561, Achn208551, Achn018991, Achn223171, Achn285821, Achn104181, Achn281831, Achn019861, Achn247691, Achn076411, Achn208001, Achn212821, Achn268171, Achn116651, Achn333411, Achn040361, Achn208881,
Achn305051, Achn163491, Achn316951, Achn091061, Achn328791, Achn141051, Achn199711, Achn104631, Achn047351, Achn302011, Achn065261, Achn307541, Achn219021, Achn308001, Achn178141, Achn263101, Achn378841, Achn237831, Achn040951, Achn349091, Achn300291, Achn389491, Achn312571, Achn156801, Achn108831,
Achn265061, Achn283871, Achn281491, Achn380491, Achn273031, Achn098391, Achn194671, Achn117851, Achn247381, Achn206761, Achn189601, Achn158891, Achn086851, Achn246191, Achn118611, Achn251191, Achn161361, Achn010571, Achn091071, Achn185121, Achn174711, Achn317431, Achn360351, Achn250151, Achn000731,
Achn266721, Achn156991, Achn297261, Achn247541, Achn081811, Achn319301, Achn139511, Achn309441, Achn060251, Achn306321, Achn257051, Achn170351, Achn300111, Achn330491, Achn051121, Achn284091, Achn298121, Achn331361, Achn370991, Achn300041, Achn105401, Achn180351, Achn037061, Achn000141, Achn100771,
Achn195501, Achn362621, Achn292341, Achn024711, Achn038931, Achn115791, Achn095271, Achn001601, Achn149591, Achn049711, Achn173151, Achn156391, Achn110021, Achn194021, Achn024151, Achn329461, Achn191571, Achn155791, Achn380361, Achn120901, Achn122491, Achn148311, Achn366671, Achn110591, Achn258721,
Achn074871, Achn017181, Achn342831, Achn116311, Achn272811, Achn190691, Achn246141, Achn272391, Achn167951, Achn247711, Achn048291, Achn218141, Achn222001, Achn291181, Achn080721, Achn359461, Achn377591, Achn045851, Achn123161, Achn090781, Achn004781, Achn179411, Achn015661, Achn340541, Achn250511,
Achn078501, Achn297991, Achn025261, Achn331711, Achn365121, Achn013681, Achn010521, Achn255661, Achn322091, Achn387761, Achn336301, Achn068791, Achn303591, Achn142131, Achn026961, Achn282701, Achn026891, Achn170551, Achn308201, Achn236451, Achn358621, Achn346821, Achn029141, Achn290651, Achn087861,
Achn018601, Achn006441, Achn169991, Achn353861, Achn141181, Achn191531, Achn153171, Achn297091, Achn279731, Achn034401, Achn242741, Achn317601, Achn031291, Achn011691, Achn048211, Achn365371, Achn064331, Achn025541, Achn316821, Achn261071, Achn120191, Achn284351, Achn313311, Achn095761, Achn356681,
Achn314191, Achn178131, Achn231631, Achn121801, Achn336271, Achn313431, Achn003141, Achn044091, Achn006451, Achn289291, Achn278641, Achn323401, Achn139341, Achn106871, Achn077801, Achn024831, Achn252331, Achn017931, Achn192421, Achn194161, Achn308241, Achn329641, Achn203381, Achn257691, Achn341981,
Achn124111, Achn151081, Achn305311, Achn128361, Achn153891, Achn347441, Achn078371, Achn005181, Achn079231, Achn211671, Achn036041, Achn388771, Achn127141, Achn242871, Achn357511, Achn050201, Achn193091, Achn064651, Achn289881, Achn067651, Achn047481, Achn307691, Achn074031, Achn321151, Achn059531,
Achn303731, Achn353881, Achn202561, Achn266891, Achn290901, Achn152371, Achn239681, Achn146711, Achn033491, Achn205861, Achn280471, Achn225111, Achn135151, Achn117091, Achn366071, Achn289321, Achn293371, Achn104721, Achn122431, Achn299881, Achn373601, Achn291261, Achn280291, Achn387101, Achn022551,
Achn231211, Achn220361, Achn374991, Achn157111, Achn086301, Achn244371, Achn127081, Achn191161, Achn018731, Achn337811, Achn267091, Achn115751, Achn099041, Achn346921, Achn283211, Achn148811, Achn304371, Achn011071, Achn299931, Achn351431, Achn373061, Achn041651, Achn015241, Achn110621, Achn102201,
Achn329471, Achn116871, Achn371031, Achn215111, Achn319761, Achn185761, Achn181621, Achn041261, Achn147491, Achn244651, Achn248481, Achn356861, Achn220851, Achn224661, Achn314811, Achn121771, Achn215401, Achn298191, Achn081831, Achn199481, Achn281331, Achn303891, Achn358051, Achn058371, Achn014261,
Achn102291, Achn041241, Achn347051, Achn112541, Achn055431, Achn386711, Achn027501, Achn026031, Achn140971, Achn389211, Achn216511, Achn078161, Achn058381, Achn078461, Achn177771, Achn249591, Achn299591, Achn375151, Achn383891, Achn348141, Achn239341, Achn093941, Achn064001, Achn217001, Achn285291,
Achn138981, Achn059371, Achn105121, Achn196411, Achn254571, Achn373881, Achn005061, Achn366631, Achn377961, Achn203071, Achn383801, Achn124151, Achn189981, Achn299561, Achn326201, Achn389581, Achn354731, Achn012711, Achn359531, Achn178791, Achn006431, Achn254271, Achn131771, Achn181951, Achn049091,
Achn296451, Achn022071, Achn211781, Achn186661, Achn254421, Achn175211, Achn280441, Achn064631, Achn053721, Achn321631, Achn286721, Achn125991, Achn182861, Achn302251, Achn027471, Achn273991, Achn325701, Achn006271, Achn207711, Achn081891, Achn015581, Achn112721, Achn085551, Achn043221, Achn122731,
Achn049861, Achn337261, Achn165381, Achn380441, Achn006311, Achn148571, Achn018611, Achn002091, Achn056671, Achn300801, Achn221441, Achn233971, Achn289361, Achn168071, Achn153081, Achn127761, Achn187281, Achn028841, Achn016241, Achn343191, Achn046111, Achn212931, Achn354981, Achn209451, Achn012721,
Achn060521, Achn353611, Achn302911, Achn257191, Achn277731, Achn002161, Achn332081, Achn368581, Achn171351, Achn087741, Achn215481, Achn142081, Achn224951, Achn141431, Achn271551, Achn310841, Achn020631, Achn060291, Achn155941, Achn141491, Achn330701, Achn326951, Achn174641, Achn167061, Achn063771,
Achn099501, Achn231081, Achn008921, Achn161931, Achn056621, Achn231061, Achn355151, Achn158121, Achn113181, Achn154161, Achn332571, Achn340921, Achn156201, Achn294091, Achn232361, Achn019881, Achn146501, Achn171611, Achn173471, Achn139561, Achn243101, Achn134411, Achn035591, Achn309191, Achn157241,
Achn303661, Achn149921, Achn035761, Achn306761, Achn009151, Achn283761, Achn181271, Achn348901, Achn373771, Achn053071, Achn060021, Achn194711, Achn182111, Achn212811, Achn366011, Achn330721, Achn059141, Achn031171, Achn336021, Achn292051, Achn266531, Achn111701, Achn147621, Achn160941, Achn363881,
Achn283551, Achn167551, Achn011651, Achn075521, Achn373391, Achn359591, Achn020771, Achn087481, Achn107591, Achn140921, Achn189491, Achn352321, Achn017491, Achn172911, Achn200771, Achn350931, Achn322801, Achn214861, Achn159871, Achn002031, Achn324611, Achn165511, Achn321071, Achn265611, Achn108101,
Achn134951, Achn067761, Achn312241, Achn143591, Achn164061, Achn324651, Achn095801, Achn339771, Achn207431, Achn214601, Achn205421, Achn094891, Achn390051, Achn196271, Achn355281, Achn051731, Achn222381, Achn374081, Achn174331, Achn183031, Achn297731, Achn344791, Achn093601, Achn373261, Achn103761,
Achn102191, Achn080551, Achn358041, Achn115441, Achn311891, Achn109941, Achn048251, Achn193451, Achn247111, Achn259551, Achn158461, Achn018581, Achn061321, Achn362851, Achn218311, Achn008971, Achn342601, Achn053111, Achn037101, Achn345511, Achn303461, Achn167051, Achn231441, Achn182821, Achn138241,
Achn132931, Achn069911, Achn336701, Achn182941, Achn121601, Achn200861, Achn174091, Achn226311, Achn327671, Achn185401, Achn253911, Achn116121, Achn273751, Achn046881, Achn005401, Achn053491, Achn105261, Achn048181, Achn305261, Achn167261, Achn352741, Achn383561, Achn177261, Achn198521, Achn346831,
Achn232261, Achn153541, Achn005491, Achn099801, Achn251631, Achn086281, Achn272761, Achn043291, Achn150821, Achn093741, Achn376361, Achn201091, Achn052151, Achn370691, Achn217211, Achn311951, Achn246181, Achn040421, Achn365001, Achn173671, Achn318741, Achn063591, Achn221931, Achn186631, Achn368821,
Achn039481, Achn370131, Achn243271, Achn384811, Achn262751, Achn011001, Achn364601, Achn021021, Achn130451, Achn254891, Achn296921, Achn060631, Achn038271, Achn138921, Achn019941, Achn036851, Achn163601, Achn285891, Achn021351, Achn087611, Achn283951, Achn381881, Achn075031, Achn330771, Achn051451,
Achn099331, Achn001941, Achn094541, Achn235261, Achn171421, Achn070431, Achn140141, Achn031911, Achn078421, Achn063851, Achn317401, Achn226811, Achn369361, Achn269221, Achn228191, Achn051131, Achn310031, Achn345031, Achn154471, Achn168661, Achn040921, Achn224991, Achn130931, Achn276311, Achn269751,
Achn336801, Achn328771, Achn232391, Achn282771, Achn172151, Achn230051, Achn315131, Achn046911, Achn157631, Achn327131, Achn144551, Achn049401, Achn385951, Achn230981, Achn050551, Achn109231, Achn182851, Achn320071, Achn096071, Achn041831, Achn028141, Achn272841, Achn322891, Achn016251, Achn150421,
Achn103931, Achn004171, Achn047751, Achn152041, Achn021071, Achn322951, Achn055361, Achn073071, Achn296001, Achn339821, Achn271921, Achn099741, Achn308081, Achn051791, Achn154821, Achn246301, Achn166151, Achn279031, Achn005971, Achn131371, Achn137021, Achn100561, Achn141241, Achn248031, Achn350671,
Achn213891, Achn155821, Achn251571, Achn145211, Achn323011, Achn303051, Achn111591, Achn214791, Achn178611, Achn359971, Achn037651, Achn301281, Achn149111, Achn035751, Achn142321, Achn097101, Achn221771, Achn280531, Achn326591, Achn187361, Achn181341, Achn178691, Achn390311, Achn150951, Achn049771,
Achn317661, Achn353411, Achn219941, Achn183161, Achn361781, Achn049811, Achn386041, Achn362571, Achn098831, Achn092751, Achn239881, Achn049301, Achn305031, Achn366911, Achn012561, Achn196621, Achn210611, Achn017321, Achn040931, Achn038741, Achn256111, Achn361771, Achn089301, Achn099341, Achn059841,
Achn137151, Achn234991, Achn025441, Achn331551, Achn170441, Achn126361, Achn256491, Achn335761, Achn056141, Achn187861, Achn250051, Achn013201, Achn296541, Achn291921, Achn096861, Achn115271, Achn256201, Achn337131, Achn150281, Achn279201, Achn211031, Achn136451, Achn363961, Achn299441, Achn238981,
Achn015601, Achn107841, Achn265911, Achn379591, Achn034511, Achn015231, Achn171411, Achn345391, Achn373641, Achn227461, Achn121361, Achn335461, Achn101631, Achn377931, Achn378241, Achn263081, Achn219651, Achn134001, Achn062551, Achn113411, Achn139041, Achn325291, Achn237521, Achn340621, Achn088781,
Achn057841, Achn333611, Achn086691, Achn192481, Achn007741, Achn275041, Achn172551, Achn172621, Achn273801, Achn379861, Achn143491, Achn227081, Achn095671, Achn228701, Achn367341, Achn269041, Achn355881, Achn235871, Achn082201, Achn318781, Achn267971, Achn032111, Achn344441, Achn150031, Achn296061,
Achn112901, Achn111631, Achn261061, Achn076281, Achn348351, Achn303921, Achn175731, Achn182501, Achn217761, Achn153241, Achn199891, Achn157721, Achn303941, Achn314971, Achn001651, Achn356491, Achn329251, Achn197501, Achn132481, Achn273371, Achn306361, Achn156161, Achn155881, Achn379011, Achn343101,
Achn252751, Achn156281, Achn093101, Achn043271, Achn220691, Achn083031, Achn084491, Achn029921, Achn119241, Achn320201, Achn252681, Achn139831, Achn299531, Achn347121, Achn214561, Achn180551, Achn384891, Achn346081, Achn297621, Achn163221, Achn247191, Achn077131, Achn070831, Achn292151, Achn034041,
Achn248381, Achn103681, Achn376501, Achn380371, Achn250221, Achn203501, Achn171941, Achn223711, Achn176961, Achn368641, Achn109021, Achn321341, Achn183011, Achn333661, Achn102001, Achn168551, Achn308451, Achn015271, Achn125901, Achn301861, Achn023651, Achn319521, Achn259401, Achn348991, Achn199791,
Achn087081, Achn062591, Achn204581, Achn167711, Achn353361, Achn172511, Achn194511, Achn188591, Achn256641, Achn359481, Achn272531, Achn346141, Achn012111, Achn359661, Achn353311, Achn309411, Achn290001, Achn174461, Achn231431, Achn001541, Achn303111, Achn203391, Achn039591, Achn125191, Achn272541,
Achn116761, Achn235761, Achn296661, Achn164521, Achn238651, Achn271871, Achn012761, Achn381901, Achn310061, Achn358491, Achn010561, Achn304221, Achn074691, Achn358401, Achn024071, Achn176291, Achn356701, Achn305421, Achn177361, Achn216401, Achn221611, Achn213691, Achn180851, Achn109641, Achn306021,
Achn211891, Achn171311, Achn240731, Achn359471, Achn377261, Achn055541, Achn113521, Achn096211, Achn136421, Achn241931, Achn209841, Achn136551, Achn290021, Achn376541, Achn178371, Achn139081, Achn236191, Achn244761, Achn383741, Achn083601, Achn143741, Achn299621, Achn334101, Achn038461, Achn313341,
Achn023691, Achn198671, Achn060551, Achn145901, Achn208651, Achn202081, Achn251071, Achn297251, Achn221451, Achn323081, Achn224261, Achn318341, Achn188791, Achn375451, Achn157971, Achn353591, Achn114261, Achn266521, Achn306721, Achn159281, Achn177171, Achn086681, Achn278141, Achn121041, Achn249471,
Achn132041, Achn188221, Achn391111, Achn110561, Achn035601, Achn312511, Achn353561, Achn128651, Achn217221, Achn190131, Achn292781, Achn215751, Achn346541, Achn177681, Achn135491, Achn111841, Achn343711, Achn105011, Achn162321, Achn309931, Achn195471, Achn139631, Achn237131, Achn302881, Achn114111,
Achn315011, Achn383681, Achn057871, Achn202701, Achn357121, Achn263581, Achn117581, Achn085461, Achn217381, Achn173791, Achn142261, Achn383071, Achn039181, Achn138611, Achn365941, Achn303341, Achn203621, Achn299681, Achn145061, Achn212681, Achn073581, Achn145371, Achn042691, Achn229401, Achn344621,
Achn154931, Achn022721, Achn373411, Achn388851, Achn352501, Achn190401, Achn196661, Achn226301, Achn023801, Achn081971, Achn098621, Achn024671, Achn183861, Achn380091, Achn263311, Achn290771, Achn042351, Achn371771, Achn232451, Achn040211, Achn365971, Achn211661, Achn228891, Achn272971, Achn192211,
Achn180891, Achn047781, Achn026981, Achn355261, Achn032271, Achn278911, Achn255021, Achn328081, Achn387551, Achn223561, Achn144931, Achn024361, Achn205951, Achn329071, Achn293891, Achn232441, Achn377971, Achn370001, Achn222471, Achn328931, Achn256481, Achn216361, Achn023401, Achn155581, Achn324711,
Achn334511, Achn224211, Achn284011, Achn034531, Achn091311, Achn323271, Achn158971, Achn185811, Achn378741, Achn280231, Achn332271, Achn082621, Achn087521, Achn330811, Achn170321, Achn237071, Achn018681, Achn342481, Achn172751, Achn384911, Achn366321, Achn092091, Achn259811, Achn303221, Achn176361,
Achn311071, Achn147021, Achn107001, Achn287111, Achn385021, Achn033921, Achn363581, Achn093291, Achn292571, Achn191501, Achn138901, Achn338491, Achn043761, Achn332131, Achn122621, Achn095711, Achn202371, Achn355851, Achn228641, Achn076391, Achn103921, Achn345451, Achn164531, Achn267761, Achn121591,
Achn332591, Achn162841, Achn126461, Achn192721, Achn308661, Achn259211, Achn183191, Achn383121, Achn058281, Achn083051, Achn168751, Achn207511, Achn225261, Achn304211, Achn383691, Achn184701, Achn309261, Achn380281, Achn268941, Achn245401, Achn174211, Achn319871, Achn294951, Achn143781, Achn072421,
Achn125981, Achn184621, Achn189301, Achn280931, Achn145791, Achn291441, Achn328881, Achn004921, Achn326571, Achn319951, Achn121911, Achn200891, Achn119181, Achn045721, Achn006481, Achn003981, Achn349551, Achn072461, Achn212241, Achn316471, Achn368091, Achn015051, Achn019581, Achn225411, Achn222491,
Achn020401, Achn311031, Achn097551, Achn084671, Achn268101, Achn125001, Achn333851, Achn011991, Achn185611, Achn155211, Achn386841, Achn102681, Achn353341, Achn251461, Achn335331, Achn338551, Achn207941, Achn283661, Achn101731, Achn354551, Achn348631, Achn192161, Achn247951, Achn114911, Achn123481,
Achn323741, Achn294261, Achn265861, Achn271371, Achn140601, Achn368381, Achn302461, Achn312471, Achn135381, Achn381211, Achn198631, Achn373801, Achn360791, Achn113781, Achn037641, Achn180631, Achn010281, Achn276791, Achn369801, Achn061201, Achn338531, Achn187591, Achn106821, Achn376931, Achn119921,
Achn313721, Achn364961, Achn051931, Achn128951, Achn084721, Achn311441, Achn244191, Achn354771, Achn102661, Achn180051, Achn198021, Achn203541, Achn011321, Achn057251, Achn080471, Achn368011, Achn285041, Achn133231, Achn264541, Achn217861, Achn224331, Achn166281, Achn139291, Achn342371, Achn360641,
Achn186461, Achn316851, Achn264241, Achn157431, Achn167961, Achn154981, Achn321091, Achn194981, Achn066711, Achn105541, Achn092781, Achn247401, Achn182401, Achn265801, Achn192901, Achn322831, Achn134421, Achn108421, Achn003311, Achn384221, Achn210781, Achn052231, Achn335081, Achn335321, Achn068351,
Achn139351, Achn059131, Achn126401, Achn370711, Achn221161, Achn125361, Achn043261, Achn166321, Achn035511, Achn383621, Achn351631, Achn337211, Achn005981, Achn374191, Achn320081, Achn252251, Achn187291, Achn079561, Achn271251, Achn062921, Achn339251, Achn144651, Achn068361, Achn370721, Achn166021,
Achn166721, Achn112961, Achn132371, Achn197001, Achn184211, Achn201291, Achn094121, Achn317471, Achn145441, Achn345201, Achn299871, Achn153301, Achn036641, Achn001221, Achn095951, Achn371621, Achn008351, Achn274841, Achn369851, Achn133661, Achn102971, Achn372551, Achn287311, Achn331521, Achn164341,
Achn334241, Achn181681, Achn172901, Achn376401, Achn122551, Achn214501, Achn005091, Achn381001, Achn320221, Achn183101, Achn347151, Achn183971, Achn364571, Achn297931, Achn343141, Achn263161, Achn038451, Achn315511, Achn145701, Achn272451, Achn317971, Achn140681, Achn038811, Achn189451, Achn021861,
Achn109891, Achn325041, Achn339611, Achn005271, Achn303271, Achn388511, Achn010121, Achn190001, Achn070681, Achn214511, Achn050041, Achn329081, Achn273681, Achn341351, Achn292811, Achn048991, Achn093211, Achn361831, Achn311611, Achn223911, Achn321141, Achn351251, Achn006011
